Organism: Schizosaccharomyces pombe

Inferred computationally, by protein orthology, from the curated human pathway; names of forms and residue numbers follow that pathway's proteins.

Steps:

Step 1. Formation of pre-mRNPs
capped, methylated pre-mRNA:CBC Complex + Alternative Splicing Factors => capped, methylated pre-mRNP:CBC complex
Location: nucleoplasm
Where:
  capped, methylated pre-mRNA:CBC Complex = complex of RNA Polymerase II holoenzyme complex (hyperphosphorylated):TFIIF complex, Cap Binding Complex (CBC), Ghost homologue of pre-mRNA, capped and methylated
  RNA Polymerase II holoenzyme complex (hyperphosphorylated):TFIIF complex = complex of TFIIF, RNA Polymerase II holoenzyme complex (hyperphosphorylated)
  TFIIF = complex of tfg2, tfg1
  RNA Polymerase II holoenzyme complex (hyperphosphorylated) = complex of rpb8, p-S2,S5(CTD)-POLR2A (rpb1), rpb5, rpb6, rpb3, rpb4, POLR2I (rpb9), rpb7, POLR2L (rpb10), POLR2K (rpc10), rpb11, POLR2B (rpb2)
  p-S2,S5(CTD)-POLR2A (rpb1): with O-phospho-L-serine at 1843, O-phospho-L-serine at 1847, O-phospho-L-serine at 1850, O-phospho-L-serine at 1857, O-phospho-L-serine at 1861, O-phospho-L-serine at 1864, O-phospho-L-serine at 1868, O-phospho-L-serine at 1871, O-phospho-L-serine at 1875, O-phospho-L-serine at 1878, O-phospho-L-serine at 1882, O-phospho-L-serine at 1889, O-phospho-L-serine at 1892, O-phospho-L-serine at 1896, O-phospho-L-serine at 1899, O-phospho-L-serine at 1906, O-phospho-L-serine at 1910, O-phospho-L-serine at 1913, O-phospho-L-serine at 1917, O-phospho-L-serine at 1920, O-phospho-L-serine at 1924, O-phospho-L-serine at 1927, O-phospho-L-serine at 1931, O-phospho-L-serine at 1934
  Cap Binding Complex (CBC) = complex of NCBP2 (cbc2), cbc1
  Alternative Splicing Factors = any of Homologues of PCBP1, Homologues of PCBP2, prp24(1-272), shuttling SRSFs, HNRNPC (SPAC3H8.09c), usp108(1-463), RBM10 (SPAC57A7.13)
  Homologues of PCBP1 = any of rnc1(1-356), usp108(1-356)
  Homologues of PCBP2 = any of rnc1(1-365), usp108(1-365)
  shuttling SRSFs = any of tcg1, prp24(1-494)
  capped, methylated pre-mRNP:CBC complex = complex of capped, methylated pre-mRNA:CBC Complex, Alternative Splicing Factors
References, PMID: 8352591

Genes (sub-pathways included) (146): SPAC1A6.02, SPAC20H4.06c, SPAC23A1.09, SPAC343.17c, SPAC3H8.09c, SPAC4F10.18, SPAC4G9.04c, SPAC57A7.13, SPAC644.16, SPAC890.06, SPAP8A3.06, SPBC106.12c, SPBC211.05, SPBP8B7.15c, SPCC126.11c, alm1, amo1, brr2, cbc1, cbc2, cdc5, cft1, cft2, cid1, cid11, cid13, cid16, clp1, ctf1, ctnnbl1, cut11, cwf10, cwf11, cwf12, cwf14, cwf15, cwf16, cwf17, cwf18, cwf22, cwf25, cwf3, cwf4, cwf5, cwf7, cyp6, cyp8, cyp9, dbp2, dis2, gle1, ini1, lea1, mex67, mnh1, mtr4, mug87, nsp1, nup107, nup120, nup131, nup184, nup186, nup189, nup40, nup44, nup45, nup61, nup82, nup85, nxt1, pab2, pfs2, pir2, pla1, ppi1, prp10, prp11, prp12, prp16, prp17, prp19, prp2, prp24, prp40, prp43, prp45, prp5, pta1, pzh1, rae1, rna14, rnc1, rns1, rpb1, rpb10, rpb11, rpb2, rpb3, rpb4, rpb5, rpb6, rpb7, rpb8, rpb9, rpc10, rsd1, sap114, sap145, sap49, sap61, sap62, sbp1, sds21, sec13, seh1, sks2, smb1, smd1, smd2, smd3, sme1, smf1, smg1, spf30, spp42, ssa1, ssa2, ssz1, syf2, tcg1, tfg1, tfg2, tif412, tif452, uap2, uap56, upf3, usp101, usp102, usp103, usp107, usp108, wis2, ysh1, yth1

Name of the pathway: Processing of Capped Intron-Containing Pre-mRNA
Reactome R-SPO-72203

Parent pathway: Metabolism of RNA
Child pathways:
- mRNA 3'-end processing
- Transport of Mature Transcript to Cytoplasm
- mRNA Splicing